Purine and Pyrimidine Biosynthesis in Sphaerochaeta globosa str Buddy
Subsystem of EMBL GEMs Sphaerochaeta globosa str Buddy, a genome-scale metabolic model of Sphaerochaeta globosa str Buddy. It holds 24 reactions and 19 genes.
The model file names no subsystems; reactions are grouped by the subsystem or pathway that their identifiers have in BiGG, VMH, KEGG or MetaCyc, so a group may be only a fragment of its pathway.

reaction | equation | compartment | EC | gene rule | PMID
ADSS: Adenylosuccinate synthase | L-Aspartate + GTP + IMP => N6-(1,2-Dicarboxyethyl)-AMP + GDP + 2 H+ + Phosphate | cytosol | 6.3.4.4 | WP_013606337.1 | -
ADSL1r: Adenylsuccinate lyase | N6-(1,2-Dicarboxyethyl)-AMP <=> AMP + Fumarate | cytosol | 4.3.2.2 | WP_013606322.1 | -
ADSL2r: Adenylosuccinate lyase | (S)-2-[5-Amino-1-(5-phospho-D-ribosyl)imidazole-4-carboxamido]succinate <=> 5-Amino-1-(5-Phospho-D-ribosyl)imidazole-4-carboxamide + Fumarate | cytosol | 4.3.2.2 | WP_013606322.1 | -
AICART: Phosphoribosylaminoimidazolecarboxamide formyltransferase | 10-Formyltetrahydrofolate + 5-Amino-1-(5-Phospho-D-ribosyl)imidazole-4-carboxamide <=> 5-Formamido-1-(5-phospho-D-ribosyl)imidazole-4-carboxamide + 5,6,7,8-Tetrahydrofolate | cytosol | 2.1.2.3 | WP_013607819.1 | -
IMPC: IMP cyclohydrolase | H2O + IMP <=> 5-Formamido-1-(5-phospho-D-ribosyl)imidazole-4-carboxamide | cytosol | 3.5.4.10 | WP_013607819.1 | -
GARFT: Phosphoribosylglycinamide formyltransferase | 10-Formyltetrahydrofolate + N1-(5-Phospho-D-ribosyl)glycinamide <=> N2-Formyl-N1-(5-phospho-D-ribosyl)glycinamide + H+ + 5,6,7,8-Tetrahydrofolate | cytosol | 2.1.2.2 | WP_013607820.1 | -
PRFGS: Phosphoribosylformylglycinamidine synthase | ATP + N2-Formyl-N1-(5-phospho-D-ribosyl)glycinamide + L-Glutamine + H2O => ADP + 2-(Formamido)-N1-(5-phospho-D-ribosyl)acetamidine + L-Glutamate + H+ + Phosphate | cytosol | 6.3.5.3 | WP_013607817.1 | -
PRAIS: Phosphoribosylaminoimidazole synthase | ATP + 2-(Formamido)-N1-(5-phospho-D-ribosyl)acetamidine => ADP + 5-amino-1-(5-phospho-D-ribosyl)imidazole + 2 H+ + Phosphate | cytosol | 6.3.3.1 | WP_013607821.1 or WP_013608456.1 | -
AIRC2: Phosphoribosylaminoimidazole carboxylase | 5-amino-1-(5-phospho-D-ribosyl)imidazole + ATP + Bicarbonate => 5-phosphoribosyl-5-carboxyaminoimidazole + ADP + H+ + Phosphate | cytosol | 6.3.4.18 | - | -
AIRC3: Phosphoribosylaminoimidazole carboxylase (mutase rxn) | 5-amino-1-(5-phospho-D-ribosyl)imidazole-4-carboxylate <=> 5-phosphoribosyl-5-carboxyaminoimidazole | cytosol | 5.4.99.18 | WP_013607824.1 | -
DHORDfum: Fumarate dependent DHORD | (S)-Dihydroorotate + Fumarate => Orotate + Succinate | cytosol | 1.3.98.1 | WP_013607314.1 | -
ORPT: Orotate phosphoribosyltransferase | Orotidine 5'-phosphate + Diphosphate <=> Orotate + 5-Phospho-alpha-D-ribose 1-diphosphate | cytosol | 2.4.2.10 | WP_013607674.1 | -
GLUPRT: Glutamine phosphoribosyldiphosphate amidotransferase | L-Glutamine + H2O + 5-Phospho-alpha-D-ribose 1-diphosphate => L-Glutamate + Diphosphate + 5-Phospho-beta-D-ribosylamine | cytosol | 2.4.2.14 | WP_013607822.1 | -
PRAGSr: Phosphoribosylglycinamide synthase | ATP + Glycine + 5-Phospho-beta-D-ribosylamine <=> ADP + N1-(5-Phospho-D-ribosyl)glycinamide + H+ + Phosphate | cytosol | 6.3.4.13 | WP_013607818.1 or WP_013608456.1 | -
ASPCT: Aspartate carbamoyltransferase | L-Aspartate + Carbamoyl phosphate => N-Carbamoyl-L-aspartate + H+ + Phosphate | cytosol | 2.1.3.2 | WP_013607675.1 | -
DHORTS: Dihydroorotase | (S)-Dihydroorotate + H2O <=> N-Carbamoyl-L-aspartate + H+ | cytosol | 3.5.2.3 | WP_013607671.1 | -
CTPS2: CTP synthase (glutamine) | ATP + L-Glutamine + H2O + UTP => ADP + CTP + L-Glutamate + 2 H+ + Phosphate | cytosol | 6.3.4.2 | WP_013605804.1 | -
DHORDi: Dihydoorotic acid dehydrogenase  irreversible | (S)-Dihydroorotate + O2 => Hydrogen peroxide + Orotate | cytosol | 1.3.99.11 | WP_013607314.1 | -
IMPD: IMP dehydrogenase | H2O + IMP + NAD+ => H+ + NADH + Xanthosine 5'-phosphate | cytosol | 1.1.1.205 | WP_013607142.1 | -
GMPS: GMP synthase | ATP + Ammonium + Xanthosine 5'-phosphate => AMP + GMP + 2 H+ + Diphosphate | cytosol | 6.3.5.2 | WP_013606524.1 | -
GK2: Guanylate kinase  GMPdATP | DATP + GMP <=> DADP + GDP | cytosol | 2.7.4.8 | - | -
GMPS2: GMP synthase | ATP + L-Glutamine + H2O + Xanthosine 5'-phosphate => AMP + L-Glutamate + GMP + 2 H+ + Diphosphate | cytosol | 6.3.5.2 | WP_013606524.1 | -
OMPDC: Orotidine-5'-phosphate decarboxylase | H+ + Orotidine 5'-phosphate => CO2 + UMP | cytosol | 4.1.1.23 | WP_013607673.1 | -
PRASCSi: Phosphoribosylaminoimidazolesuccinocarboxamide synthase | 5-amino-1-(5-phospho-D-ribosyl)imidazole-4-carboxylate + L-Aspartate + ATP => (S)-2-[5-Amino-1-(5-phospho-D-ribosyl)imidazole-4-carboxamido]succinate + ADP + H+ + Phosphate | cytosol | 6.3.2.6 | WP_013607823.1 | -